One subsystem of EMBL GEMs Rhizobium oryzae B4P, a genome-scale metabolic model of Rhizobium oryzae B4P: 5 reactions and 8 genes.
The model file names no subsystems; reactions are grouped by the subsystem or pathway that their identifiers have in BiGG, VMH, KEGG or MetaCyc, so a group may be only a fragment of its pathway.

1. Glutaminase, EC 6.3.5.5
   L-Glutamine + H2O -> L-Glutamate + Ammonium  (periplasm)
   Genes: WP_085423674.1

2. Glutamine synthetase, EC 6.3.1.2
   ATP + L-Glutamate + Ammonium -> ADP + L-Glutamine + H+ + Phosphate  (cytosol)
   Genes: WP_085419996.1 or WP_085422804.1 or WP_085424413.1

3. Glutaminase, EC 6.3.5.5
   L-Glutamine + H2O -> L-Glutamate + Ammonium  (cytosol)
   Genes: WP_085421854.1 or WP_085423674.1

4. Glutamate dehydrogenase  NAD, EC 1.4.1.4
   L-Glutamate + H2O + NAD+ -> 2-Oxoglutarate + H+ + NADH + Ammonium  (cytosol)
   Genes: WP_085421581.1

5. Glutamate synthase (NADPH), EC 1.4.1.13
   2-Oxoglutarate + L-Glutamine + H+ + NADPH -> 2 L-Glutamate + NADP+  (cytosol)
   Genes: WP_085420190.1 and WP_085420191.1

Subsystem: Glutamate metabolism